Pentose and glucuronate interconversions in Dyadobacter fermentans DSM 18053
Subsystem of AGORA2 Dyadobacter fermentans DSM 18053, a genome-scale metabolic model of Dyadobacter fermentans DSM 18053, version 2.01. It holds 14 reactions and 23 genes.

1. 2,5-dioxopentanoate:NADP+ 5-oxidoreductase, EC 1.2.1.3, 1.2.1.26
   2,5-Dioxopentanoate + H2O + NADP+ <-> 2-Oxoglutarate + 2 H+ + NADPH  (cytosol)
   Genes: g.1690.peg.1810
   MetaNetX MNXR5727

2. arabinose-5-phosphate isomerase, EC 5.3.1.13
   D-ribulose 5-phosphate(2-) <-> D-Arabinose 5-phosphate  (cytosol)
   Genes: g.1690.peg.3295 or g.1690.peg.2573
   MetaNetX MNXR300

3. ATP:D-arabinose 5-phosphotransferase
   D-Arabinose + ATP <-> ADP + D-Arabinose 5-phosphate + H+  (cytosol)
   Genes: g.1690.peg.456
   MetaNetX MNXR8073

4. L-arabinose isomerase, EC 5.3.1.4
   L-arabinose <-> L-Ribulose  (cytosol)
   Genes: g.1690.peg.1016
   MetaNetX MNXR5440

5. D ribose aldose ketose isomerase
   D-ribose <-> D-ribulose  (cytosol)
   Genes: g.1690.peg.3126
   MetaNetX MNXR71594

6. glucuronate isomerase (D-glucuronate), EC 5.3.1.12
   D-glucuronate <-> D-Fructuronate  (cytosol)
   Genes: g.1690.peg.3146
   MetaNetX MNXR2849

7. Mannonate oxidoreductase, EC 1.1.1.57
   D-Mannonate + NAD+ <-> D-Fructuronate + H+ + NADH  (cytosol)
   Genes: g.1690.peg.5221
   MetaNetX MNXR3421

8. glucuronate isomerase (D-galacturonate), EC 5.3.1.12
   D-Galacturonate <-> D-Tagaturonate  (cytosol)
   Genes: g.1690.peg.3146
   MetaNetX MNXR84894

9. tagaturonate reductase, EC 1.1.1.58
   D-Altronate + NAD+ <-> H+ + NADH + D-Tagaturonate  (cytosol)
   Genes: g.1690.peg.2172 or g.1690.peg.3768
   MetaNetX MNXR4977

10. D-mannonate hydrolyase, EC 4.2.1.8
   D-Mannonate -> 2-Dehydro-3-deoxy-D-gluconate + H2O  (cytosol)
   Genes: g.1690.peg.3212 or g.1690.peg.3166 or g.1690.peg.271 or g.1690.peg.5075
   MetaNetX MNXR3617

11. L-ribulose-5-phosphate 3-epimerase, EC 5.1.3.22, 5.-.-.-
   L-Ribulose 5-phosphate <-> L-Xylulose 5-phosphate  (cytosol)
   Genes: 471854.5.5249_38.peg
   MetaNetX MNXR5347

12. L-ribulose-phosphate 4-epimerase, EC 5.1.3.4
   L-Ribulose 5-phosphate <-> D-xylulose 5-phosphate(2-)  (cytosol)
   Genes: g.1690.peg.1877 or (g.1690.peg.4365 or g.1690.peg.5070)
   MetaNetX MNXR4588

13. UDPglucoseNAD+ oxidoreductase, EC 1.1.1.22
   H2O + 2 NAD+ + UDPglucose <-> 3 H+ + 2 NADH + UDP-D-glucuronate  (cytosol)
   Genes: g.1690.peg.4544 or (g.1690.peg.2540 or g.1690.peg.5036)
   MetaNetX MNXR70030

14. xylose isomerase, EC 5.3.1.5
   aldehydo-D-xylose <-> D-xylulose  (cytosol)
   Genes: g.1690.peg.4046 or g.1690.peg.748
   MetaNetX MNXR93714

Genes: g.1690.peg.1810, g.1690.peg.3295, g.1690.peg.2573, g.1690.peg.456, g.1690.peg.1016, g.1690.peg.3126, g.1690.peg.3146, g.1690.peg.5221, g.1690.peg.3212, g.1690.peg.3166, g.1690.peg.271, g.1690.peg.5075, 471854.5.5249_38.peg, g.1690.peg.1877, g.1690.peg.4365, g.1690.peg.5070, g.1690.peg.2172, g.1690.peg.3768, g.1690.peg.4544, g.1690.peg.2540, g.1690.peg.5036, g.1690.peg.4046, g.1690.peg.748